Phosphatidylinositol signaling pathway in Myripristis murdjan

Class: Signal transduction. Proteins placed by automatic annotation (unreviewed entries).

Member. Genes: inpp4b (A0A667XTZ7)
  1D-myo-inositol 3,4-bisphosphate + H2O = 1D-myo-inositol 3-phosphate + phosphate [RHEA:43388]
Member. Genes: LOC115371394 (A0A667XZI6), inpp4aa (A0A667ZNB3)
  1D-myo-inositol 3,4-bisphosphate + H2O = 1D-myo-inositol 3-phosphate + phosphate [RHEA:43388]
  1D-myo-inositol 1,3,4-trisphosphate + H2O = 1D-myo-inositol 1,3-bisphosphate + phosphate [RHEA:43392]
Member. Genes: LOC115371394 (A0A667XKI3)
  1D-myo-inositol 1,3,4-trisphosphate + H2O = 1D-myo-inositol 1,3-bisphosphate + phosphate [RHEA:43392]
  1D-myo-inositol 3,4-bisphosphate + H2O = 1D-myo-inositol 3-phosphate + phosphate [RHEA:43388]
Other members. Genes: LOC115371394 (A0A667XAK8)
